One subsystem of AGORA2 Dorea longicatena ERR1022324, a genome-scale metabolic model of Dorea longicatena ERR1022324, version 2.01: 110 reactions and 118 genes.

1. Demand for ATP, Cytosolic
   ATP + H2O → ADP + H+ + phosphate  (cytosol)

2. DNA replication
   → DNA replication  (cytosol)
   Genes: ERR1022324.contigs.RAST.CDS.420 and ERR1022324.contigs.RAST.CDS.1120 and (ERR1022324.contigs.RAST.CDS.419 or ERR1022324.contigs.RAST.CDS.1121) and ERR1022324.contigs.RAST.CDS.1821 and unknown gene and ERR1022324.contigs.RAST.CDS.416 and ERR1022324.contigs.RAST.CDS.1038 and ERR1022324.contigs.RAST.CDS.994 and ERR1022324.contigs.RAST.CDS.415 and ERR1022324.contigs.RAST.CDS.1673 and (ERR1022324.contigs.RAST.CDS.2184 or ERR1022324.contigs.RAST.CDS.1968 or ERR1022324.contigs.RAST.CDS.2820) and (ERR1022324.contigs.RAST.CDS.441 or ERR1022324.contigs.RAST.CDS.2573) and unknown gene and (ERR1022324.contigs.RAST.CDS.392 or ERR1022324.contigs.RAST.CDS.2306 or ERR1022324.contigs.RAST.CDS.189 or ERR1022324.contigs.RAST.CDS.2717 or ERR1022324.contigs.RAST.CDS.2394) and (ERR1022324.contigs.RAST.CDS.2515 or ERR1022324.contigs.RAST.CDS.2875) and ERR1022324.contigs.RAST.CDS.1151 and ERR1022324.contigs.RAST.CDS.1025 and ERR1022324.contigs.RAST.CDS.1150 and (ERR1022324.contigs.RAST.CDS.1159 or ERR1022324.contigs.RAST.CDS.237 or ERR1022324.contigs.RAST.CDS.1305) and unknown gene and ERR1022324.contigs.RAST.CDS.2898 and (ERR1022324.contigs.RAST.CDS.734 or ERR1022324.contigs.RAST.CDS.650 or ERR1022324.contigs.RAST.CDS.1972) and (ERR1022324.contigs.RAST.CDS.2833 or ERR1022324.contigs.RAST.CDS.477)

3. Protein biosynthesis
   → Protein biosynthesis  (cytosol)
   Genes: (ERR1022324.contigs.RAST.CDS.2052 or ERR1022324.contigs.RAST.CDS.38) and ERR1022324.contigs.RAST.CDS.1334 and ERR1022324.contigs.RAST.CDS.1032 and ERR1022324.contigs.RAST.CDS.2891 and ERR1022324.contigs.RAST.CDS.1353 and ERR1022324.contigs.RAST.CDS.85 and ERR1022324.contigs.RAST.CDS.1356 and ERR1022324.contigs.RAST.CDS.1344 and ERR1022324.contigs.RAST.CDS.1526 and ERR1022324.contigs.RAST.CDS.1262 and ERR1022324.contigs.RAST.CDS.970 and ERR1022324.contigs.RAST.CDS.2235 and ERR1022324.contigs.RAST.CDS.1351 and ERR1022324.contigs.RAST.CDS.1079 and ERR1022324.contigs.RAST.CDS.1349 and ERR1022324.contigs.RAST.CDS.1985 and ERR1022324.contigs.RAST.CDS.1347 and ERR1022324.contigs.RAST.CDS.1266 and ERR1022324.contigs.RAST.CDS.35 and ERR1022324.contigs.RAST.CDS.2077 and ERR1022324.contigs.RAST.CDS.1330 and ERR1022324.contigs.RAST.CDS.1354 and ERR1022324.contigs.RAST.CDS.964 and ERR1022324.contigs.RAST.CDS.649 and ERR1022324.contigs.RAST.CDS.1342 and ERR1022324.contigs.RAST.CDS.1080 and ERR1022324.contigs.RAST.CDS.2312 and unknown genes and ERR1022324.contigs.RAST.CDS.611 and ERR1022324.contigs.RAST.CDS.1528 and ERR1022324.contigs.RAST.CDS.1358 and ERR1022324.contigs.RAST.CDS.941 and ERR1022324.contigs.RAST.CDS.1355 and ERR1022324.contigs.RAST.CDS.2681 and ERR1022324.contigs.RAST.CDS.919 and ERR1022324.contigs.RAST.CDS.2470 and ERR1022324.contigs.RAST.CDS.1357 and ERR1022324.contigs.RAST.CDS.992 and ERR1022324.contigs.RAST.CDS.1343 and ERR1022324.contigs.RAST.CDS.218 and ERR1022324.contigs.RAST.CDS.676 and ERR1022324.contigs.RAST.CDS.1332 and ERR1022324.contigs.RAST.CDS.1352 and ERR1022324.contigs.RAST.CDS.414 and ERR1022324.contigs.RAST.CDS.965 and ERR1022324.contigs.RAST.CDS.1346 and ERR1022324.contigs.RAST.CDS.2668 and ERR1022324.contigs.RAST.CDS.1359 and ERR1022324.contigs.RAST.CDS.401 and ERR1022324.contigs.RAST.CDS.1184 and ERR1022324.contigs.RAST.CDS.1350 and ERR1022324.contigs.RAST.CDS.754 and ERR1022324.contigs.RAST.CDS.2469 and ERR1022324.contigs.RAST.CDS.1124 and ERR1022324.contigs.RAST.CDS.1755 and ERR1022324.contigs.RAST.CDS.1360 and ERR1022324.contigs.RAST.CDS.1345 and ERR1022324.contigs.RAST.CDS.1008 and ERR1022324.contigs.RAST.CDS.920 and ERR1022324.contigs.RAST.CDS.935 and ERR1022324.contigs.RAST.CDS.1333 and ERR1022324.contigs.RAST.CDS.1340 and ERR1022324.contigs.RAST.CDS.934 and ERR1022324.contigs.RAST.CDS.36 and ERR1022324.contigs.RAST.CDS.937 and unknown gene and ERR1022324.contigs.RAST.CDS.651 and ERR1022324.contigs.RAST.CDS.1109 and ERR1022324.contigs.RAST.CDS.34 and ERR1022324.contigs.RAST.CDS.2667 and ERR1022324.contigs.RAST.CDS.1348 and ERR1022324.contigs.RAST.CDS.2051 and ERR1022324.contigs.RAST.CDS.1341 and ERR1022324.contigs.RAST.CDS.2132 and unknown gene and ERR1022324.contigs.RAST.CDS.2750

4. RNA transcription
   → RNA transcription  (cytosol)
   Genes: ERR1022324.contigs.RAST.CDS.1023 and ERR1022324.contigs.RAST.CDS.1117 and ERR1022324.contigs.RAST.CDS.413 and unknown gene and ERR1022324.contigs.RAST.CDS.682 and ERR1022324.contigs.RAST.CDS.932 and ERR1022324.contigs.RAST.CDS.2305 and unknown gene and ERR1022324.contigs.RAST.CDS.931 and unknown gene and ERR1022324.contigs.RAST.CDS.1331 and ERR1022324.contigs.RAST.CDS.238 and ERR1022324.contigs.RAST.CDS.1263

Boundary reactions, cytosol, leaves the system: 2-(Hydroxymethyl)phenol; 4-Hydroxy-benzyl alcohol; 5-deoxyribose; Hydroquinone; Biotin.

Boundary reactions, cytosol, both ways: 4,5-dihydroxy-2,3-pentanedione; Produced biomass; Peptidoglycan polymer (n-1 subunits).

Boundary reactions, extracellular space, both ways: meso-2,6-Diaminoheptanedioate; 2-Dehydro-3-deoxy-D-gluconate; trans-4-hydroxy-L-proline; Acetate; Acetaldehyde; N-acetyl-D-glucosamine; N-acetylneuraminate; Adenosylcobalamin; L-alanine; L-arabinose; Arabinotriose; Arbutin; L-arginine; Biotin; calcium(2+); Cob(I)alamin; Cob(II)alamin; Cadmium; cellobiose; Citrate; Chloride; Carbon dioxide; Co2+; chromate; Cu2+; L-cysteine; laurate; 2-deoxy-D-ribose; Ethanol; Fe2+; Fe3+; Folate; Formate; D-Fructose; D-Galactose; galactitol; D-Glucosamine; D-glucose; L-glutamine; L-glutamate; Glycine; Glycerol; Glycerol 3-phosphate; Reduced glutathione; proton; Hydrogen; Water; Hg2+; L-histidine; Hypoxanthine; myo-inositol; Chicory inulin; potassium; Kestose (2 fru, 1 glc inulin-type fructo-oligosaccharide); Kestopentaose (4 fru, 1 glc inulin-type fructo-oligosaccharide); Kestotetraose (3 fru, 1 glc inulin-type fructo-oligosaccharide); Lactose; L-leucine; Maltose; Maltohexaose; maltotriose; D-Mannose; mannotriose (beta-1,4); magnesium; Mn2+; D-Mannitol; Menaquinone 7; Sodium; Ammonium; NMN; O2; octadecanoate (n-C18:0); Ornithine; Lead; Protoheme; hydrogenphosphate; (R)-Pantothenate; L-proline; Putrescine; Raffinose; D-ribose; Riboflavin; Salicin; D-glucitol; L-serine; Siroheme; sulfate; Spermidine; Stachyose; Succinate; Sucrose; Trehalose; L-tryptophan; tetradecanoate (n-C14:0); uracil; Xanthine; aldehydo-D-xylose; Zinc.

Genes: ERR1022324.contigs.RAST.CDS.420, ERR1022324.contigs.RAST.CDS.1120, ERR1022324.contigs.RAST.CDS.419, ERR1022324.contigs.RAST.CDS.1121, ERR1022324.contigs.RAST.CDS.1821, ERR1022324.contigs.RAST.CDS.416, ERR1022324.contigs.RAST.CDS.1038, ERR1022324.contigs.RAST.CDS.994, ERR1022324.contigs.RAST.CDS.415, ERR1022324.contigs.RAST.CDS.1673, ERR1022324.contigs.RAST.CDS.2184, ERR1022324.contigs.RAST.CDS.1968, ERR1022324.contigs.RAST.CDS.2820, ERR1022324.contigs.RAST.CDS.441, ERR1022324.contigs.RAST.CDS.2573, ERR1022324.contigs.RAST.CDS.392, ERR1022324.contigs.RAST.CDS.2306, ERR1022324.contigs.RAST.CDS.189, ERR1022324.contigs.RAST.CDS.2717, ERR1022324.contigs.RAST.CDS.2394, ERR1022324.contigs.RAST.CDS.2515, ERR1022324.contigs.RAST.CDS.2875, ERR1022324.contigs.RAST.CDS.1151, ERR1022324.contigs.RAST.CDS.1025, ERR1022324.contigs.RAST.CDS.1150, ERR1022324.contigs.RAST.CDS.1159, ERR1022324.contigs.RAST.CDS.237, ERR1022324.contigs.RAST.CDS.1305, ERR1022324.contigs.RAST.CDS.2898, ERR1022324.contigs.RAST.CDS.734, ERR1022324.contigs.RAST.CDS.650, ERR1022324.contigs.RAST.CDS.1972, ERR1022324.contigs.RAST.CDS.2833, ERR1022324.contigs.RAST.CDS.477, ERR1022324.contigs.RAST.CDS.2052, ERR1022324.contigs.RAST.CDS.38, ERR1022324.contigs.RAST.CDS.1334, ERR1022324.contigs.RAST.CDS.1032, ERR1022324.contigs.RAST.CDS.2891, ERR1022324.contigs.RAST.CDS.1353, ERR1022324.contigs.RAST.CDS.85, ERR1022324.contigs.RAST.CDS.1356, ERR1022324.contigs.RAST.CDS.1344, ERR1022324.contigs.RAST.CDS.1526, ERR1022324.contigs.RAST.CDS.1262, ERR1022324.contigs.RAST.CDS.970, ERR1022324.contigs.RAST.CDS.2235, ERR1022324.contigs.RAST.CDS.1351, ERR1022324.contigs.RAST.CDS.1079, ERR1022324.contigs.RAST.CDS.1349, ERR1022324.contigs.RAST.CDS.1985, ERR1022324.contigs.RAST.CDS.1347, ERR1022324.contigs.RAST.CDS.1266, ERR1022324.contigs.RAST.CDS.35, ERR1022324.contigs.RAST.CDS.2077, ERR1022324.contigs.RAST.CDS.1330, ERR1022324.contigs.RAST.CDS.1354, ERR1022324.contigs.RAST.CDS.964, ERR1022324.contigs.RAST.CDS.649, ERR1022324.contigs.RAST.CDS.1342, ERR1022324.contigs.RAST.CDS.1080, ERR1022324.contigs.RAST.CDS.2312, ERR1022324.contigs.RAST.CDS.611, ERR1022324.contigs.RAST.CDS.1528, ERR1022324.contigs.RAST.CDS.1358, ERR1022324.contigs.RAST.CDS.941, ERR1022324.contigs.RAST.CDS.1355, ERR1022324.contigs.RAST.CDS.2681, ERR1022324.contigs.RAST.CDS.919, ERR1022324.contigs.RAST.CDS.2470, ERR1022324.contigs.RAST.CDS.1357, ERR1022324.contigs.RAST.CDS.992, ERR1022324.contigs.RAST.CDS.1343, ERR1022324.contigs.RAST.CDS.218, ERR1022324.contigs.RAST.CDS.676, ERR1022324.contigs.RAST.CDS.1332, ERR1022324.contigs.RAST.CDS.1352, ERR1022324.contigs.RAST.CDS.414, ERR1022324.contigs.RAST.CDS.965, ERR1022324.contigs.RAST.CDS.1346, ERR1022324.contigs.RAST.CDS.2668, ERR1022324.contigs.RAST.CDS.1359, ERR1022324.contigs.RAST.CDS.401, ERR1022324.contigs.RAST.CDS.1184, ERR1022324.contigs.RAST.CDS.1350, ERR1022324.contigs.RAST.CDS.754, ERR1022324.contigs.RAST.CDS.2469, ERR1022324.contigs.RAST.CDS.1124, ERR1022324.contigs.RAST.CDS.1755, ERR1022324.contigs.RAST.CDS.1360, ERR1022324.contigs.RAST.CDS.1345, ERR1022324.contigs.RAST.CDS.1008, ERR1022324.contigs.RAST.CDS.920, ERR1022324.contigs.RAST.CDS.935, ERR1022324.contigs.RAST.CDS.1333, ERR1022324.contigs.RAST.CDS.1340, ERR1022324.contigs.RAST.CDS.934, ERR1022324.contigs.RAST.CDS.36, ERR1022324.contigs.RAST.CDS.937, ERR1022324.contigs.RAST.CDS.651, ERR1022324.contigs.RAST.CDS.1109, ERR1022324.contigs.RAST.CDS.34, ERR1022324.contigs.RAST.CDS.2667, ERR1022324.contigs.RAST.CDS.1348, ERR1022324.contigs.RAST.CDS.2051, ERR1022324.contigs.RAST.CDS.1341, ERR1022324.contigs.RAST.CDS.2132, ERR1022324.contigs.RAST.CDS.2750, ERR1022324.contigs.RAST.CDS.1023, ERR1022324.contigs.RAST.CDS.1117, ERR1022324.contigs.RAST.CDS.413, ERR1022324.contigs.RAST.CDS.682, ERR1022324.contigs.RAST.CDS.932, ERR1022324.contigs.RAST.CDS.2305, ERR1022324.contigs.RAST.CDS.931, ERR1022324.contigs.RAST.CDS.1331, ERR1022324.contigs.RAST.CDS.238, ERR1022324.contigs.RAST.CDS.1263

Subsystem: Exchange/demand reaction